Pathway: RNA degradation - Borrelia coriaceae
KEGG pathway bcoi03018
Organism: Borrelia coriaceae (Prokaryotes > Bacteria > Spirochaetota > Borrelia)
The steps and any description are KEGG's general ones. This genome's genes are matched to them by orthology.
Only part of this genome's gene assignments is listed here.
Class: Genetic Information Processing > Folding, sorting and degradation

The correct processing, quality control and turnover of cellular RNA molecules are critical to many aspects in the expression of genetic information. In eukaryotes, two major pathways of mRNA decay exist and both pathways are initiated by poly(A) shortening of the mRNA. In the 5' to 3' pathway, this is followed by decapping which then permits the 5' to 3' exonucleolytic degradation of transcripts. In the 3' to 5' pathway, the exosome, a large multisubunit complex, plays a key role. The exosome exists in archaeal cells, too. In bacteria, endoribonuclease E, a key enzyme involved in RNA decay and processing, organizes a protein complex called degradosome. RNase E or R interacts with the phosphate-dependent exoribonuclease polynucleotide phosphorylase, DEAD-box helicases, and additional factors in the RNA-degrading complex.

[Genes]
* bcCo53_000730: ATP-dependent 6-phosphofructokinase [K00850; EC 2.7.1.11]
* pnp (bcCo53_000813): polyribonucleotide nucleotidyltransferase [K00962; EC 2.7.7.8]
* eno (bcCo53_000332): phosphopyruvate hydratase [K01689; EC 4.2.1.11]
* rho (bcCo53_000225): transcription termination factor Rho [K03628]
* groL (bcCo53_000649): chaperonin GroEL [K04077; EC 5.6.1.7]
* rny (bcCo53_000503): ribonucrease Y [K18682; EC 3.1.-.-]
